# Solute transport > carrier-mediated transport > MFS superfamily > anion transporter (Fabaceae-N70)

Organism: Saccharum spontaneum
Source: MapMan bin assignment (PLAZA 5.0)

Genes assigned to this bin (53):
- Sspon.05G0012820-3C
- Sspon.02G0043410-2D
- Sspon.07G0005780-1A
- Sspon.02G0043410-1B
- Sspon.02G0043400-1B
- Sspon.02G0009130-1P
- Sspon.05G0024760-1B
- Sspon.02G0041580-1B
- Sspon.05G0012810-1A
- Sspon.02G0041580-2C
- Sspon.02G0009130-2B
- Sspon.05G0012810-2B
- Sspon.01G0030260-1A
- Sspon.07G0005780-2B
- Sspon.02G0009130-1T
- Sspon.08G0023010-2C
- Sspon.01G0030260-1P
- Sspon.06G0002820-2B
- Sspon.05G0012820-2B
- Sspon.06G0018360-1A
- Sspon.07G0005780-3D
- Sspon.02G0032590-2B
- Sspon.06G0008330-1A
- Sspon.05G0032220-1C
- Sspon.05G0012810-3C
- Sspon.07G0016720-1A
- Sspon.08G0023010-1B
- Sspon.05G0030680-1B
- Sspon.02G0009130-3C
- Sspon.05G0030680-2C
- Sspon.02G0045930-1B
- Sspon.01G0030260-2B
- Sspon.02G0043730-1B
- Sspon.05G0012820-1A
- Sspon.06G0002820-3D
- Sspon.05G0012820-2P
- Sspon.02G0009130-1A
- Sspon.05G0026370-1B
- Sspon.06G0008330-2C
- Sspon.02G0032590-1A
- Sspon.06G0018360-2B
- Sspon.02G0032590-3C
- Sspon.02G0032590-4D
- Sspon.02G0045930-2C
- Sspon.08G0023010-1T
- Sspon.07G0016720-2B
- Sspon.05G0012810-1P
- Sspon.02G0032460-3D
- Sspon.02G0032460-1A
- Sspon.06G0002820-1A
- Sspon.02G0043730-2C
- Sspon.02G0032460-2B
- Sspon.05G0012820-1P

Identifier: 24.2.2.16
Parent bin: Solute transport > carrier-mediated transport > MFS superfamily
